p75NTR regulates axonogenesis

Organism: Canis familiaris
Source: Reactome R-CFA-193697; GO: regulation of axonogenesis (GO:0050770)

Inferred computationally, by protein orthology, from the curated human pathway; names of forms and residue numbers follow that pathway's proteins.

Evidence (PubMed): 17335080

Part of: p75 NTR receptor-mediated signalling
Sub-pathways:
- Axonal growth stimulation
- Axonal growth inhibition (RHOA activation)

Participating genes (sub-pathways included) (8): A0A8I3PVV6, ARHGDIA, LINGO1, MCF2, NGF, NGFR, OMG, RTN4